Organism: Methylibium petroleiphilum PM1. Proteins placed by automatic annotation (unreviewed entries).

Sub-pathway: 2,5-dioxopentanoate from D-glucarate
Step 1 of 2: glucarate dehydratase (EC 4.2.1.40). Genes: Mpe_A0970 (A2SEE3)
  D-glucarate = 5-dehydro-4-deoxy-D-glucarate + H2O [RHEA:14573]

Pathway: D-glucarate degradation (carbohydrate acid metabolism) in Methylibium petroleiphilum PM1.
